PpGpp biosynthesis in Glycomyces paridis

Class: Purine metabolism. Proteins placed by automatic annotation (unreviewed entries).

Sub-pathway: ppGpp from GTP
Step 1 of 2: GTP diphosphokinase (EC 2.7.6.5). Genes: E9998_23315 (A0A4V4HMM6)
  GTP + ATP = guanosine 3'-diphosphate 5'-triphosphate + AMP [RHEA:22088]
